Heparin biosynthesis in Patagioenas fasciata monilis

Class: Glycan metabolism. Proteins placed by automatic annotation (unreviewed entries).

Member: heparosan-N-sulfate-glucuronate 5-epimerase (EC 5.1.3.17). Genes: GLCE (AV530_019477, A0A1V4JDC0)
  [heparosan-N-sulfate](n) = [heparan-N-sulfate](n) [RHEA:20197]
Member: [heparan sulfate]-glucosamine N-sulfotransferase (EC 2.8.2.8). Genes: NDST1 (AV530_008126, A0A1V4KVX8)
  alpha-D-glucosaminyl-[heparan sulfate](n) + 3'-phosphoadenylyl sulfate = N-sulfo-alpha-D-glucosaminyl-[heparan sulfate](n) + adenosine 3',5'-bisphosphate + 2 H(+) [RHEA:21980]
Other members. Genes: NDST4 (AV530_011928, A0A1V4JUA7), AV530_011931 (A0A1V4JUN4), NDST2 (AV530_015936, A0A1V4KJD4)
